A KEGG organism pathway
Organism: Amycolatopsis albispora (Prokaryotes > Bacteria > Actinomycetota > Amycolatopsis)
The steps and any description are KEGG's general ones. This genome's genes are matched to them by orthology.

Genes:
  A4R43_33950: preprotein translocase subunit SecY [K03076]
  A4R43_33550: preprotein translocase subunit SecE [K03073]
  A4R43_04930: preprotein translocase subunit SecG [K03075]
  A4R43_04340: preprotein translocase subunit SecD [K03072]
  A4R43_04345: preprotein translocase subunit SecF [K03074]
  A4R43_04335: preprotein translocase subunit YajC [K03210]
  A4R43_30440: membrane protein insertase YidC [K03217]
  A4R43_34940: preprotein translocase YidC [K03217]
  A4R43_22180: accessory Sec system translocase SecA2 [K03070; EC 7.4.2.8]
  A4R43_23205: preprotein translocase subunit SecA [K03070; EC 7.4.2.8]
  A4R43_18485: signal recognition particle protein [K03106; EC 3.6.5.4]
  ffs (A4R43_27450): signal recognition particle sRNA small type [K01983]
  A4R43_18645: signal recognition particle-docking protein FtsY [K03110]
  A4R43_16370: arsenic-transporting ATPase [K01551; EC 7.3.2.7, 7.3.-.-]
  A4R43_10730: preprotein translocase subunit TatA [K03116]
  A4R43_35670: preprotein translocase subunit TatB [K03117]
  A4R43_10725: preprotein translocase subunit TatC [K03118]
  A4R43_18440: S26 family signal peptidase [K03100; EC 3.4.21.89]
  A4R43_26635: hypothetical protein [K03100; EC 3.4.21.89]
  A4R43_16440: signal peptidase II [K03101; EC 3.4.23.36]

Name of this pathway: Protein export - Amycolatopsis albispora
KEGG pathway aab03060
Class: Genetic Information Processing > Folding, sorting and degradation
